Vitamin B2 metabolism in Bacillus altitudinis 41KF2b
Subsystem of AGORA2 Bacillus altitudinis 41KF2b, a genome-scale metabolic model of Bacillus altitudinis 41KF2b, version 2.01. It holds 11 reactions and 15 genes.

- D-ribulose 5-phosphate(2-) → 3,4-dihydroxy-2-butanone 4-phosphate + Formate + H+ in the cytosol. 3,4-Dihydroxy-2-butanone-4-phosphate synthase (EC 4.1.99.12), encoded by (g.239788.CDS.2325 or g.239788.CDS.3187) and (g.239788.CDS.3187 or g.239788.CDS.2325 or g.239788.CDS.2765).
- 4-(1-D-Ribitylamino)-5-aminouracil + 3,4-dihydroxy-2-butanone 4-phosphate → 6,7-Dimethyl-8-(1-D-ribityl)lumazine + 2 H2O + phosphate in the cytosol. riboflavin synthase (EC 2.5.1.9), encoded by g.239788.CDS.2267.
- 2 6,7-Dimethyl-8-(1-D-ribityl)lumazine → 4-(1-D-Ribitylamino)-5-aminouracil + Riboflavin in the cytosol. riboflavin synthase (EC 2.5.1.9), encoded by g.239788.CDS.1964.
- ATP + Riboflavin → ADP + FMN + H+ in the cytosol. Riboflavin Kinase (EC 2.7.1.26), encoded by g.239788.CDS.423 and g.239788.CDS.423.
- ATP + FMN + H+ → FAD + Diphosphate in the cytosol. FMN Adenylyltransferase (EC 2.7.7.2), encoded by g.239788.CDS.423 and g.239788.CDS.423.
- 4 Fe2+ + 4 H+ + O2 → 4 Fe3+ + 2 H2O in the cytosol. Ferroxidase (EC 1.16.3.1), encoded by g.239788.CDS.1715.
- GTP + 3 H2O → 2,5-Diamino-6-hydroxy-4-(5-phosphoribosylamino)-pyrimidine + Formate + 2 H+ + Diphosphate in the cytosol. GTP cyclohydrolase II (EC 3.5.4.25), encoded by g.239788.CDS.2765 or g.239788.CDS.3187 or g.239788.CDS.2325.
- 2,5-Diamino-6-hydroxy-4-(5-phosphoribosylamino)-pyrimidine + H2O + H+ → 5-Amino-6-(5-phosphoribosylamino)uracil + Ammonium in the cytosol. diaminohydroxyphosphoribosylaminopyrimidine deaminase (EC 3.5.4.26), encoded by ((g.239788.CDS.3103 or g.239788.CDS.2863) and (g.239788.CDS.2863 or g.239788.CDS.3103)) or g.239788.CDS.122.
- 5-Amino-6-(5-phosphoribosylamino)uracil + H+ + NADPH → 5-Amino-6-(5-phosphoribitylamino)uracil + NADP+ in the cytosol. 5-amino-6-(5-phosphoribosylamino)uracil reductase (EC 1.1.1.193), encoded by (g.239788.CDS.3103 or g.239788.CDS.2863) or (g.239788.CDS.2863 or g.239788.CDS.3103).
- ATP + GTP → AMP + Guanosine 3-diphosphate 5-triphosphate + H+ in the cytosol. GTP diphosphokinase (EC 2.7.6.5), encoded by g.239788.CDS.1913 or (g.239788.CDS.160 or g.239788.CDS.2518).
- H2O + NMN → phosphate + N-Ribosylnicotinamide in the cytosol. 5-Nucleotidase (dTMP) (EC 3.1.3.35, 3.1.3.5, 3.1.3.89), encoded by g.239788.CDS.3557 or g.239788.CDS.2600.

Genes: g.239788.CDS.3103, g.239788.CDS.2863, g.239788.CDS.2325, g.239788.CDS.3187, g.239788.CDS.2765, g.239788.CDS.122, g.239788.CDS.1715, g.239788.CDS.423, g.239788.CDS.1913, g.239788.CDS.160, g.239788.CDS.2518, g.239788.CDS.3557, g.239788.CDS.2600, g.239788.CDS.2267, g.239788.CDS.1964